A KEGG organism pathway
Organism: Oncorhynchus keta (chum salmon) (Eukaryotes > Animals > Fishes > other Teleostei)
Derived from the reference map by orthology, which does not show that the pathway is active here.

Reactions
- L-Selenocysteine => L-Alanine + Hydrogen selenide. L-Selenocysteine + Reduced acceptor <=> Hydrogen selenide + L-Alanine + Acceptor (R03599, EC 4.4.1.16). Catalysed by selenocysteine lyase: scly (118394361).
- Hydrogen selenide => Selenophosphoric acid. ATP + Hydrogen selenide + H2O <=> AMP + Selenophosphoric acid + Orthophosphate (R03595, EC 2.7.9.3). Catalysed by selenide, water dikinase: 118377997, 118395706, sephs1 (118401154).
- O-Phosphoseryl-tRNA(Sec) + Selenophosphoric acid => L-Selenocysteinyl-tRNA(Sec). O-Phosphoseryl-tRNA(Sec) + Selenophosphoric acid + H2O <=> L-Selenocysteinyl-tRNA(Sec) + 2 Orthophosphate (R08224, EC 2.9.1.2). Catalysed by O-phospho-L-seryl-tRNASec:L-selenocysteinyl-tRNA synthase: sepsecs (118392242).
- Selenate => Adenylyl selenate. ATP + Selenate <=> Diphosphate + Adenylyl selenate (R04929, EC 2.7.7.4). Catalysed by 3'-phosphoadenosine 5'-phosphosulfate synthase: papss2b (118368402), 118369717, papss1 (118380240).
- Se-Methyl-L-selenocysteine => Methaneselenol. Se-Methyl-L-selenocysteine + H2O <=> Pyruvate + Ammonia + Methaneselenol (R09366, EC 4.4.1.1, 4.4.1.13). Catalysed by kynurenine---oxoglutarate transaminase / cysteine-S-conjugate beta-lyase / glutamine---phenylpyruvate transaminase: 118362322, kyat1 (118374352); cystathionine gamma-lyase: 118388621, 118401425.
- Se-Methyl-L-selenocysteine => Methylselenopyruvate. Se-Methyl-L-selenocysteine + 4-Methylthio-2-oxobutanoic acid <=> Methylselenopyruvate + L-Methionine (R09373, EC 2.6.1.-). Catalysed by kynurenine---oxoglutarate transaminase / cysteine-S-conjugate beta-lyase / glutamine---phenylpyruvate transaminase: 118362322, kyat1.
- L-Selenocystathionine => Selenohomocysteine. L-Selenocystathionine + H2O <=> Selenohomocysteine + Ammonia + Pyruvate (R04941, EC 4.4.1.13). Catalysed by kynurenine---oxoglutarate transaminase / cysteine-S-conjugate beta-lyase / glutamine---phenylpyruvate transaminase: 118362322, kyat1.
- L-Selenomethionine => Methaneselenol. L-Selenomethionine + H2O <=> Methaneselenol + Ammonia + 2-Oxobutanoate (R04770, EC 4.4.1.1). Catalysed by cystathionine gamma-lyase: 118388621, 118401425.
- L-Selenomethionine => Selenomethionyl-tRNA(Met). ATP + L-Selenomethionine + tRNA(Met) <=> AMP + Diphosphate + Selenomethionyl-tRNA(Met) (R04773, EC 6.1.1.10). Catalysed by methionyl-tRNA synthetase: mars1 (118378507), mars2 (118380579).
- Selenite => Hydrogen selenide. Hydrogen selenide + 3 NADP+ + 3 H2O <=> Selenite + 3 NADPH + 5 H+ (R03596, EC 1.8.1.9). Catalysed by thioredoxin reductase (NADPH): 118388975, 118393378, 118400578.
- L-Seryl-tRNA(Sec) => O-Phosphoseryl-tRNA(Sec). L-Seryl-tRNA(Sec) + ATP <=> O-Phosphoseryl-tRNA(Sec) + ADP (R08223, EC 2.7.1.164). Catalysed by O-phosphoseryl-tRNA(Sec) kinase: 118380314, 127922602.
- Methylselenic acid => Methaneselenol. 2 NADPH + 2 H+ + Methylselenic acid <=> 2 NADP+ + 2 H2O + Methaneselenol (R09372, EC 1.8.1.9). Catalysed by thioredoxin reductase (NADPH): 118388975, 118393378, 118400578.

The pathway described above: Selenocompound metabolism - Oncorhynchus keta (chum salmon)
KEGG pathway oke00450
Class: Metabolism > Metabolism of other amino acids
